Terpenoid backbone biosynthesis - Tympanuchus pallidicinctus (lesser prairie-chicken)
KEGG pathway tpai00900
Organism: Tympanuchus pallidicinctus (lesser prairie-chicken) (Eukaryotes > Animals > Birds > Galliformes)
The steps and any description are KEGG's general ones. This genome's genes are matched to them by orthology.
Class: Metabolism > Metabolism of terpenoids and polyketides

[C5 isoprenoid biosynthesis, mevalonate pathway (module M00095, complete in this genome)]
Step 1: Acetyl-CoA <=> Acetoacetyl-CoA. 2 Acetyl-CoA <=> CoA + Acetoacetyl-CoA (R00238, EC 2.3.1.9). Catalysed by acetyl-CoA C-acetyltransferase: ACAT1 (128074792), ACAT2 (128076590).
Step 2: Acetoacetyl-CoA + Acetyl-CoA => (S)-3-Hydroxy-3-methylglutaryl-CoA. (S)-3-Hydroxy-3-methylglutaryl-CoA + CoA <=> Acetyl-CoA + H2O + Acetoacetyl-CoA (R01978, EC 2.3.3.10). Catalysed by hydroxymethylglutaryl-CoA synthase: HMGCS2 (128072251), HMGCS1 (128074477).
Step 3: (S)-3-Hydroxy-3-methylglutaryl-CoA => (R)-Mevalonate. (R)-Mevalonate + CoA + 2 NADP+ <=> (S)-3-Hydroxy-3-methylglutaryl-CoA + 2 NADPH + 2 H+ (R02082, EC 1.1.1.34). Catalysed by hydroxymethylglutaryl-CoA reductase (NADPH): HMGCR (128089730).
Step 4: (R)-Mevalonate => (R)-5-Phosphomevalonate. ATP + (R)-Mevalonate <=> ADP + (R)-5-Phosphomevalonate (R02245, EC 2.7.1.36). Catalysed by mevalonate kinase: MVK (128084767).
Step 5: (R)-5-Phosphomevalonate => (R)-5-Diphosphomevalonate. ATP + (R)-5-Phosphomevalonate <=> ADP + (R)-5-Diphosphomevalonate (R03245, EC 2.7.4.2). Catalysed by phosphomevalonate kinase: PMVK (128078811).
Step 6: (R)-5-Diphosphomevalonate => Isopentenyl diphosphate. ATP + (R)-5-Diphosphomevalonate <=> ADP + Orthophosphate + Isopentenyl diphosphate + CO2 (R01121, EC 4.1.1.33). Catalysed by diphosphomevalonate decarboxylase: MVD (128082268).
Step 7: Isopentenyl diphosphate <=> Dimethylallyl diphosphate (R01123, EC 5.3.3.2). Catalysed by isopentenyl-diphosphate Delta-isomerase: IDI1 (128086985).

[C10-C20 isoprenoid biosynthesis, non-plant eukaryotes (module M00367, complete in this genome)]
Step 1: Dimethylallyl diphosphate + Isopentenyl diphosphate => Geranyl diphosphate. Dimethylallyl diphosphate + Isopentenyl diphosphate <=> Diphosphate + Geranyl diphosphate (R01658, EC 2.5.1.1). Catalysed by farnesyl diphosphate synthase: FDPS (128092076); geranylgeranyl diphosphate synthase, type III: GGPS1 (128075281).
Step 2: Geranyl diphosphate + Isopentenyl diphosphate => trans,trans-Farnesyl diphosphate. Geranyl diphosphate + Isopentenyl diphosphate <=> Diphosphate + trans,trans-Farnesyl diphosphate (R02003, EC 2.5.1.10). Catalysed by farnesyl diphosphate synthase: FDPS; geranylgeranyl diphosphate synthase, type III: GGPS1.
Step 3: trans,trans-Farnesyl diphosphate + Isopentenyl diphosphate => Geranylgeranyl diphosphate. trans,trans-Farnesyl diphosphate + Isopentenyl diphosphate <=> Diphosphate + Geranylgeranyl diphosphate (R02061, EC 2.5.1.29). Catalysed by geranylgeranyl diphosphate synthase, type III: GGPS1.

[Further reactions]
  trans,trans-Farnesyl diphosphate => ditrans,polycis-Polyprenyl diphosphate. trans,trans-Farnesyl diphosphate + n Isopentenyl diphosphate <=> ditrans,polycis-Polyprenyl diphosphate + n Diphosphate (R05556, EC 2.5.1.87). Catalysed by ditrans,polycis-polyprenyl diphosphate synthase: DHDDS (128088482); dehydrodolichyl diphosphate syntase complex subunit NUS1: NUS1 (128075194).
  trans,trans-Farnesyl diphosphate => all-trans-Decaprenyl diphosphate. trans,trans-Farnesyl diphosphate + 7 Isopentenyl diphosphate <=> all-trans-Decaprenyl diphosphate + 7 Diphosphate (R09249, EC 2.5.1.91). Catalysed by decaprenyl-diphosphate synthase subunit 1: PDSS1 (128086180); decaprenyl-diphosphate synthase subunit 2: PDSS2 (128075606).
  trans,trans-Farnesyl diphosphate => S-Farnesyl protein. trans,trans-Farnesyl diphosphate + Protein-cysteine <=> S-Farnesyl protein + Diphosphate (R09844, EC 2.5.1.58). Catalysed by protein farnesyltransferase subunit beta: FNTB (128087104); protein farnesyltransferase/geranylgeranyltransferase type-1 subunit alpha: 128089695.
  S-Farnesyl protein => Protein C-terminal S-farnesyl-L-cysteine. S-Farnesyl protein + H2O <=> Protein C-terminal S-farnesyl-L-cysteine + Peptide (R09845, EC 3.4.24.84). Catalysed by STE24 endopeptidase: ZMPSTE24 (128088537).
  Protein C-terminal S-farnesyl-L-cysteine => Protein C-terminal S-farnesyl-L-cysteine methyl ester. S-Adenosyl-L-methionine + Protein C-terminal S-farnesyl-L-cysteine <=> S-Adenosyl-L-homocysteine + Protein C-terminal S-farnesyl-L-cysteine methyl ester (R04496, EC 2.1.1.100). Catalysed by protein-S-isoprenylcysteine O-methyltransferase: ICMT (128084940).
  Farnesylcysteine => 2-trans,6-trans-Farnesal. Farnesylcysteine + Oxygen + H2O <=> 2-trans,6-trans-Farnesal + L-Cysteine + Hydrogen peroxide (R09562, EC 1.8.3.5, 1.8.3.6). Catalysed by prenylcysteine oxidase / farnesylcysteine lyase: PCYOX1L (128081502), PCYOX1 (128090183).

[Modules complete in this genome]
  C10-C20 isoprenoid biosynthesis, non-plant eukaryotes (M00367)
  C5 isoprenoid biosynthesis, mevalonate pathway (M00095)
